Spermidine biosynthesis in Domibacillus epiphyticus

Class: Amine and polyamine biosynthesis. Proteins placed by automatic annotation (unreviewed entries).

Sub-pathway: spermidine from putrescine
Step 1 of 1: spermidine synthase (EC 2.5.1.16). Genes: speE (BTO28_14220, A0A1V2A4M5), speE (BTO28_10915, A0A1V2A6J6)
  S-adenosyl 3-(methylsulfanyl)propylamine + putrescine = S-methyl-5'-thioadenosine + spermidine + H(+) [RHEA:12721]
